# Brast07G089300 targets

Organism: Brachypodium stacei
Source: PlantRegMap
Method: promoter scan with the factor's binding motif, no further support

Genes with the motif in their promoter (355):
Brast09G138700, Brast05G045600, Brast03G149500, Brast01G290700, Brast01G255200, Brast07G101400, Brast08G081900, Brast06G231100, Brast03G170800, Brast08G018500, Brast02G226000, Brast02G304500, Brast06G005500, Brast10G027900, Brast01G218300, Brast10G020400, Brast03G260700, Brast08G121200, Brast01G255800, Brast04G168900, Brast05G274300, Brast07G005200, Brast08G078200, Brast04G321700, Brast05G090300,
Brast04G320900, Brast07G015200, Brast01G092800, Brast01G319200, Brast02G349200, Brast06G210100, Brast05G231800, Brast08G001000, Brast04G066700, Brast05G285400, Brast06G004500, Brast03G277300, Brast09G083200, Brast04G250600, Brast04G240100, Brast02G028200, Brast05G183300, Brast05G181400, Brast04G249900, Brast08G016500, Brast05G300300, Brast06G169000, Brast02G157100, Brast08G112900, Brast01G115400,
Brast02G109000, Brast10G172800, Brast03G264200, Brast03G090300, Brast10G129200, Brast02G371600, Brast10G112900, Brast05G218700, Brast08G174400, Brast03G234800, Brast10G121000, Brast07G031700, Brast04G203300, Brast09G205800, Brast04G032700, Brast06G092400, Brast03G068600, Brast09G181200, Brast02G197500, Brast05G047200, Brast03G303300, Brast03G057900, Brast07G140800, Brast10G062700, Brast07G044700,
Brast04G006000, Brast01G058900, Brast01G345100, Brast01G225800, Brast04G298000, Brast04G158800, Brast05G257500, Brast04G009200, Brast04G169600, Brast05G140100, Brast03G291500, Brast03G001100, Brast09G148000, Brast03G131900, Brast02G123900, Brast05G092700, Brast05G011300, Brast06G013700, Brast08G039900, Brast06G123900, Brast04G261800, Brast06G084800, Brast04G282100, Brast04G136500, Brast01G349200,
Brast06G092200, Brast07G236200, Brast03G272700, Brast03G226800, Brast10G036300, Brast08G235500, Brast04G263100, Brast06G202000, Brast06G065700, Brast06G199500, Brast03G181300, Brast04G132500, Brast04G164000, Brast08G064300, Brast05G176000, Brast01G290900, Brast05G041700, Brast05G059600, Brast02G320800, Brast10G054200, Brast01G011400, Brast04G028000, Brast09G094600, Brast07G223100, Brast07G055800,
Brast07G076300, Brast07G163200, Brast04G146400, Brast04G148500, Brast01G276200, Brast08G211700, Brast08G226400, Brast07G154800, Brast07G026100, Brast01G370500, Brast02G114000, Brast10G005800, Brast03G108900, Brast07G221800, Brast06G026800, Brast01G303300, Brast09G050800, Brast02G370600, Brast04G032500, Brast01G209200, Brast08G221300, Brast03G071900, Brast05G032100, Brast02G087600, Brast09G203300,
Brast01G303100, Brast06G107300, Brast03G033400, Brast09G202100, Brast03G031900, Brast07G000300, Brast04G315500, Brast08G146800, Brast02G235100, Brast02G366000, Brast04G340800, Brast09G141400, Brast09G199300, Brast03G116800, Brast08G156100, Brast09G179400, Brast01G174000, Brast10G172400, Brast05G290300, Brast07G152700, Brast04G233900, Brast09G126100, Brast09G084500, Brast01G388900, Brast05G291400,
Brast02G370500, Brast09G065200, Brast02G255500, Brast07G008900, Brast10G011100, Brast10G184800, Brast05G272600, Brast05G183900, Brast02G114500, Brast09G028000, Brast05G100800, Brast01G057500, Brast07G005500, Brast02G384700, Brast04G319700, Brast01G202700, Brast06G242300, Brast10G031000, Brast06G066500, Brast02G259800, Brast06G230600, Brast04G337700, Brast08G118100, Brast09G033400, Brast08G097900,
Brast10G075800, Brast05G248300, Brast06G024800, Brast07G189500, Brast07G234900, Brast02G043700, Brast02G137100, Brast03G277700, Brast04G158400, Brast08G164800, Brast09G026000, Brast09G079100, Brast08G067200, Brast02G067300, Brast04G120100, Brast01G174100, Brast04G328300, Brast01G167000, Brast01G122800, Brast06G150600, Brast05G077500, Brast03G190800, Brast04G198000, Brast08G119100, Brast01G329600,
Brast10G165700, Brast07G013300, Brast04G338200, Brast01G382800, Brast04G235500, Brast07G073900, Brast01G041200, Brast05G169500, Brast01G251400, Brast08G226300, Brast10G079300, Brast06G229300, Brast02G108900, Brast02G355900, Brast08G122800, Brast05G166900, Brast03G280800, Brast05G085300, Brast03G040500, Brast02G101400, Brast09G202000, Brast01G185000, Brast02G133300, Brast08G116900, Brast02G326400,
Brast05G003900, Brast02G193800, Brast09G152500, Brast10G136300, Brast01G373700, Brast06G114100, Brast05G272700, Brast05G006600, Brast09G082200, Brast06G057700, Brast06G199900, Brast06G195400, Brast04G039300, Brast09G226300, Brast08G080600, Brast09G058300, Brast01G287600, Brast02G219300, Brast03G268100, Brast01G192500, Brast01G027400, Brast03G303100, Brast09G213600, Brast02G240000, Brast02G062600,
Brast01G227200, Brast01G051300, Brast06G077800, Brast04G237500, Brast01G084200, Brast07G233400, Brast03G046200, Brast08G025700, Brast01G276300, Brast08G226200, Brast06G036900, Brast02G125000, Brast03G133400, Brast04G114800, Brast06G056200, Brast05G300400, Brast04G192700, Brast01G340600, Brast09G113300, Brast05G241000, Brast02G029700, Brast04G114200, Brast06G214300, Brast05G263400, Brast05G058000,
Brast05G076700, Brast09G082000, Brast01G169100, Brast01G054500, Brast02G386900, Brast03G271800, Brast03G114000, Brast03G091500, Brast08G004000, Brast09G010900, Brast02G268900, Brast07G070400, Brast03G185900, Brast09G198000, Brast02G384600, Brast05G127000, Brast01G066900, Brast08G056000, Brast02G152800, Brast02G114700, Brast05G114400, Brast06G010800, Brast04G265000, Brast07G083600, Brast04G335800,
Brast03G003800, Brast03G256500, Brast08G052900, Brast02G098500, Brast09G111800, Brast08G189300, Brast07G031400, Brast06G169200, Brast06G097300, Brast03G177000, Brast08G016600, Brast08G236100, Brast04G197900, Brast04G048300, Brast01G287000, Brast02G004900, Brast07G007800, Brast08G177800, Brast03G263400, Brast05G101000, Brast03G070400, Brast03G035700, Brast05G225900, Brast05G231700, Brast09G238900,
Brast04G104400, Brast03G195100, Brast10G197100, Brast01G018300, Brast04G009600
